Menaquinone biosynthesis in Halomarina oriensis

Class: Quinol/quinone metabolism. Proteins placed by automatic annotation (unreviewed entries).

Sub-pathway: menaquinol from 1,4-dihydroxy-2-naphthoate
Step 1 of 2: 1,4-dihydroxy-2-naphthoate polyprenyltransferase (EC 2.5.1.74). Genes: menA (GQS65_20525, A0A6B0GT42)
  an all-trans-polyprenyl diphosphate + 1,4-dihydroxy-2-naphthoate + H(+) = a 2-demethylmenaquinol + CO2 + diphosphate [RHEA:26478]

Not placed at a step:
Member: o-succinylbenzoate synthase (EC 4.2.1.113). Genes: menC (GQS65_20520, A0A6B0GYL6)
  (1R,6R)-6-hydroxy-2-succinyl-cyclohexa-2,4-diene-1-carboxylate = 2-succinylbenzoate + H2O [RHEA:10196]
Member: 2-succinyl-5-enolpyruvyl-6-hydroxy-3-cyclohexene-1-carboxylic-acid synthase (EC 2.2.1.9). Genes: menD (GQS65_20475, A0A6B0GT34)
  isochorismate + 2-oxoglutarate + H(+) = 5-enolpyruvoyl-6-hydroxy-2-succinyl-cyclohex-3-ene-1-carboxylate + CO2 [RHEA:25593]
Member: 1,4-dihydroxy-2-naphthoyl-CoA synthase (EC 4.1.3.36). Genes: menB (GQS65_20445, A0A6B0GPV9)
  2-succinylbenzoyl-CoA + H(+) = 1,4-dihydroxy-2-naphthoyl-CoA + H2O [RHEA:26562]
Other members. Genes: GQS65_13440 (A0A6B0GKM0)
